Lipids in Bizionia paragorgiae DSM 23842
Subsystem of EMBL GEMs Bizionia paragorgiae DSM 23842, a genome-scale metabolic model of Bizionia paragorgiae DSM 23842. It holds 7 reactions and 7 genes.
The model file names no subsystems; reactions are grouped by the subsystem or pathway that their identifiers have in BiGG, VMH, KEGG or MetaCyc, so a group may be only a fragment of its pathway.

reaction | equation | compartment | EC | gene rule | PMID
Acetyl CoA C acyltransferase  decanoyl CoA | Acetyl-CoA + Decanoyl CoA <=> 3-Oxododecanoyl-CoA + CoA | cytosol | 2.3.1.16 | WP_092133204.1 | -
Acetyl CoA C acyltransferase  dodecanoyl CoA | Acetyl-CoA + Dodecanoyl CoA n C120CoA <=> 3-Oxotetradecanoyl-CoA + CoA | cytosol | - | WP_092133204.1 | -
Acyl CoA dehydrogenase  2 methylbutnoyl CoA | O2 + 2 2-Methylbutanoyl-CoA => 2 H2O + 2 Trans-2-Methylbut-2-enoyl-CoA | cytosol | 1.3.99.2 | WP_092133203.1 or WP_092136577.1 | -
Acyl CoA dehydrogenase  decanoyl CoA | NAD+ + Decanoyl CoA <=> Trans-Dec-2-enoyl-CoA + H+ + NADH | cytosol | 1.1.1, 1.3.99.3 | WP_092133482.1 or WP_092136577.1 | -
Acyl CoA dehydrogenase  dodecanoyl CoA | NAD+ + Dodecanoyl CoA n C120CoA <=> H+ + NADH + Trans Dodec 2 enoyl CoA | cytosol | - | WP_092133482.1 or WP_092136577.1 | -
3 hydroxyacyl CoA dehydrogenase | NAD+ + 3-Hydroxy-2-methylpropanoate => H+ + NADH + S Methylmalonate semialdehyde | cytosol | - | WP_092133205.1 | -
B-ketoacyl synthetase (n-C14:0) | Acetyl-CoA + 17 H+ + 6 Malonyl-CoA + 12 NADPH => 6 CO2 + 7 CoA + 5 H2O + 12 NADP+ + Tetradecanoate (n-C14:0) | cytosol | 2.3.1.41 | WP_092133936.1 and WP_092135945.1 | -